Organism: Atribacter laminatus RT761, genome GCF_015775515.1 (Other_Bacteria); 1 of 1 orthologous groups of one pathway present.

- Eda, 2-keto-3-deoxy-6-phosphogluconate aldolase (COG0800; EC 4.1.2.14): RT761_RS01510 (WP_218112337.1, 213 aa)

Pathway or system: Entner-Doudoroff pathway.
